MapMan bin: Cytoskeleton organisation > microtubular network > microtubule dynamics > cortical microtubule organisation > regulatory protein (CORD)
Species: Gossypium hirsutum
Database: MapMan bin assignment (PLAZA 5.0)
Identifier: 20.1.5.4.2
Parent bin: Cytoskeleton organisation > microtubular network > microtubule dynamics > cortical microtubule organisation

Genes assigned to this bin (13):
Gohir.A02G011100, Gohir.A03G140000, Gohir.A05G021100, Gohir.A07G003500, Gohir.A10G052200, Gohir.A10G140000, Gohir.D02G011900, Gohir.D02G162800, Gohir.D04G160200, Gohir.D05G022500, Gohir.D07G003900, Gohir.D10G053800, Gohir.D10G126800
